Pathway: Peptidoglycan biosynthesis - Alkalihalophilus pseudofirmus
KEGG pathway bpf00550
Organism: Alkalihalophilus pseudofirmus (Prokaryotes > Bacteria > Bacilli > Alkalihalophilus)
Derived from the reference map by orthology, which does not show that the pathway is active here.
Class: Metabolism > Glycan biosynthesis and metabolism

Peptidoglycan is a macromolecule made of long aminosugar strands cross-linked by short peptides. It forms the cell wall in bacteria surrounding the cytoplasmic membrane. The glycan strands are typically comprised of repeating N-acetylglucosamine (GlcNAc) and N-acetylmuramic acid (MurNAc) disaccharides. Each MurNAc is linked to a peptide of three to five amino acid residues. Disaccharide subunits are first assembled on the cytoplasmic side of the bacterial membrane on a polyisoprenoid anchor (lipid I and II). Polymerization of disaccharide subunits by transglycosylases and cross-linking of glycan strands by transpeptidases occur on the other side of the membrane. Bacterial cell wall biosynthesis inhibitors form a major class of antibiotics.

Reactions:
UDP-N-acetyl-alpha-D-glucosamine => UDP-N-acetyl-3-(1-carboxyvinyl)-D-glucosamine. Phosphoenolpyruvate + UDP-N-acetyl-alpha-D-glucosamine <=> UDP-N-acetyl-3-(1-carboxyvinyl)-D-glucosamine + Orthophosphate (R00660, EC 2.5.1.7). Catalysed by UDP-N-acetylglucosamine 1-carboxyvinyltransferase: murAA (BpOF4_06830), BpOF4_07000.
UDP-N-acetyl-3-(1-carboxyvinyl)-D-glucosamine => UDP-N-acetylmuramate. UDP-N-acetylmuramate + NAD+ <=> UDP-N-acetyl-3-(1-carboxyvinyl)-D-glucosamine + NADH + H+ (R03191, EC 1.3.1.98). Catalysed by UDP-N-acetylmuramate dehydrogenase: murB (BpOF4_00670).
UDP-N-acetylmuramate => UDP-N-acetylmuramoyl-L-alanine. ATP + UDP-N-acetylmuramate + L-Alanine <=> ADP + Orthophosphate + UDP-N-acetylmuramoyl-L-alanine (R03193, EC 6.3.2.8). Catalysed by UDP-N-acetylmuramate--alanine ligase: murC (BpOF4_03870).
UDP-N-acetylmuramoyl-L-alanine => UDP-N-acetylmuramoyl-L-alanyl-D-glutamate. ATP + UDP-N-acetylmuramoyl-L-alanine + D-Glutamate <=> ADP + Orthophosphate + UDP-N-acetylmuramoyl-L-alanyl-D-glutamate (R02783, EC 6.3.2.9). Catalysed by UDP-N-acetylmuramoylalanine--D-glutamate ligase: murD (BpOF4_00685).
UDP-N-acetylmuramoyl-L-alanyl-gamma-D-glutamyl-L-lysine + D-Alanyl-D-alanine => UDPMurNAc(oyl-L-Ala-D-gamma-Glu-L-Lys-D-Ala-D-Ala). ATP + UDP-N-acetylmuramoyl-L-alanyl-gamma-D-glutamyl-L-lysine + D-Alanyl-D-alanine <=> ADP + Orthophosphate + UDPMurNAc(oyl-L-Ala-D-gamma-Glu-L-Lys-D-Ala-D-Ala) (R04573, EC 6.3.2.10). Catalysed by UDP-N-acetylmuramoyl-tripeptide--D-alanyl-D-alanine ligase: murF (BpOF4_00695).
UDPMurNAc(oyl-L-Ala-D-gamma-Glu-L-Lys-D-Ala-D-Ala) + di-trans,poly-cis-Undecaprenyl phosphate => MurAc(oyl-L-Ala-D-gamma-Glu-L-Lys-D-Ala-D-Ala)-diphospho-undecaprenol. UDPMurNAc(oyl-L-Ala-D-gamma-Glu-L-Lys-D-Ala-D-Ala) + di-trans,poly-cis-Undecaprenyl phosphate <=> UMP + MurAc(oyl-L-Ala-D-gamma-Glu-L-Lys-D-Ala-D-Ala)-diphospho-undecaprenol (R05629, EC 2.7.8.13). Catalysed by phospho-N-acetylmuramoyl-pentapeptide-transferase: mraY (BpOF4_00690).
MurAc(oyl-L-Ala-D-gamma-Glu-L-Lys-D-Ala-D-Ala)-diphospho-undecaprenol => Undecaprenyl-diphospho-N-acetylmuramoyl-(N-acetylglucosamine)-L-alanyl-gamma-D-glutamyl-L-lysyl-D-alanyl-D-alanine. MurAc(oyl-L-Ala-D-gamma-Glu-L-Lys-D-Ala-D-Ala)-diphospho-undecaprenol + UDP-N-acetyl-alpha-D-glucosamine <=> Undecaprenyl-diphospho-N-acetylmuramoyl-(N-acetylglucosamine)-L-alanyl-gamma-D-glutamyl-L-lysyl-D-alanyl-D-alanine + UDP (R05662, EC 2.4.1.227). Catalysed by UDP-N-acetylglucosamine--N-acetylmuramyl-(pentapeptide) pyrophosphoryl-undecaprenol N-acetylglucosamine transferase: murG (BpOF4_00675).
UDP-N-acetylmuramoyl-L-alanyl-D-glutamate => UDP-N-acetylmuramoyl-L-alanyl-gamma-D-glutamyl-meso-2,6-diaminopimelate. ATP + UDP-N-acetylmuramoyl-L-alanyl-D-glutamate + meso-2,6-Diaminoheptanedioate <=> ADP + Orthophosphate + UDP-N-acetylmuramoyl-L-alanyl-gamma-D-glutamyl-meso-2,6-diaminopimelate (R02788, EC 6.3.2.13). Catalysed by UDP-N-acetylmuramoyl-L-alanyl-D-glutamate--2,6-diaminopimelate ligase: murE (BpOF4_00700).
UDP-N-acetylmuramoyl-L-alanyl-gamma-D-glutamyl-meso-2,6-diaminopimelate + D-Alanyl-D-alanine => UDP-N-acetylmuramoyl-L-alanyl-D-glutamyl-6-carboxy-L-lysyl-D-alanyl-D-alanine. ATP + UDP-N-acetylmuramoyl-L-alanyl-gamma-D-glutamyl-meso-2,6-diaminopimelate + D-Alanyl-D-alanine <=> ADP + Orthophosphate + UDP-N-acetylmuramoyl-L-alanyl-D-glutamyl-6-carboxy-L-lysyl-D-alanyl-D-alanine (R04617, EC 6.3.2.10). Catalysed by UDP-N-acetylmuramoyl-tripeptide--D-alanyl-D-alanine ligase: murF.
UDP-N-acetylmuramoyl-L-alanyl-D-glutamyl-6-carboxy-L-lysyl-D-alanyl-D-alanine + di-trans,poly-cis-Undecaprenyl phosphate => Undecaprenyl-diphospho-N-acetylmuramoyl-L-alanyl-D-glutamyl-meso-2,6-diaminopimeloyl-D-alanyl-D-alanine. UDP-N-acetylmuramoyl-L-alanyl-D-glutamyl-6-carboxy-L-lysyl-D-alanyl-D-alanine + di-trans,poly-cis-Undecaprenyl phosphate <=> UMP + Undecaprenyl-diphospho-N-acetylmuramoyl-L-alanyl-D-glutamyl-meso-2,6-diaminopimeloyl-D-alanyl-D-alanine (R05630, EC 2.7.8.13). Catalysed by phospho-N-acetylmuramoyl-pentapeptide-transferase: mraY.
Undecaprenyl-diphospho-N-acetylmuramoyl-L-alanyl-D-glutamyl-meso-2,6-diaminopimeloyl-D-alanyl-D-alanine => Undecaprenyl-diphospho-N-acetylmuramoyl-(N-acetylglucosamine)-L-alanyl-D-glutamyl-meso-2,6-diaminopimeloyl-D-alanyl-D-alanine. Undecaprenyl-diphospho-N-acetylmuramoyl-L-alanyl-D-glutamyl-meso-2,6-diaminopimeloyl-D-alanyl-D-alanine + UDP-N-acetyl-alpha-D-glucosamine <=> Undecaprenyl-diphospho-N-acetylmuramoyl-(N-acetylglucosamine)-L-alanyl-D-glutamyl-meso-2,6-diaminopimeloyl-D-alanyl-D-alanine + UDP (R05032, EC 2.4.1.227). Catalysed by UDP-N-acetylglucosamine--N-acetylmuramyl-(pentapeptide) pyrophosphoryl-undecaprenol N-acetylglucosamine transferase: murG.
UDP-N-acetyl-3-(1-carboxyvinyl)-D-glucosamine => UDP-N-acetylmuramate. UDP-N-acetylmuramate + NADP+ <=> UDP-N-acetyl-3-(1-carboxyvinyl)-D-glucosamine + NADPH + H+ (R03192, EC 1.3.1.98). Catalysed by UDP-N-acetylmuramate dehydrogenase: murB.
D-Alanine <=> D-Alanyl-D-alanine. ATP + 2 D-Alanine <=> ADP + Orthophosphate + D-Alanyl-D-alanine (R01150, EC 6.3.2.4). Catalysed by D-alanine-D-alanine ligase: ddlA (BpOF4_15265).
di-trans,poly-cis-Undecaprenol => di-trans,poly-cis-Undecaprenyl phosphate. ATP + di-trans,poly-cis-Undecaprenol <=> ADP + di-trans,poly-cis-Undecaprenyl phosphate (R05626, EC 2.7.1.66). Catalysed by undecaprenol kinase: BpOF4_13670.
trans,trans-Farnesyl diphosphate => di-trans,poly-cis-Undecaprenyl diphosphate. trans,trans-Farnesyl diphosphate + 8 Isopentenyl diphosphate <=> di-trans,poly-cis-Undecaprenyl diphosphate + 8 Diphosphate (R06447, EC 2.5.1.31). Catalysed by undecaprenyl diphosphate synthase: uppS (BpOF4_00025).
di-trans,poly-cis-Undecaprenyl diphosphate => di-trans,poly-cis-Undecaprenyl phosphate. di-trans,poly-cis-Undecaprenyl diphosphate + H2O <=> di-trans,poly-cis-Undecaprenyl phosphate + Orthophosphate (R05627, EC 3.6.1.27). Catalysed by undecaprenyl-diphosphatase: uppP (BpOF4_13890), uppP (BpOF4_14710).

Other genes on the map:
ftsW1 (BpOF4_00680): Cell cycle protein of FtsW/RodA/SpoVE family [K03588; EC 2.4.99.28]
ftsI (BpOF4_00705): Penicillin-binding protein [K08384]
pbp2B (BpOF4_00710): penicillin-binding protein 2B (cell-division septum) [K08724]
dacC (BpOF4_02050): D-alanyl-D-alanine carboxypeptidase S11 serine type [K07258; EC 3.4.16.4]
pbp1A (BpOF4_03785): penicillin-binding protein 1A [K03693]
ftsW2 (BpOF4_04055): cell division protein FtsW [K05837; EC 2.4.99.28]
spoVE (BpOF4_04060): stage V sporulation protein E YlaO-like protein [K03588; EC 2.4.99.28]
dacA (BpOF4_05910): D-alanyl-D-alanine carboxypeptidase [K07258; EC 3.4.16.4]
pbp1a (BpOF4_07130): penicillin-binding protein [K21464; EC 2.4.99.28, 3.4.16.4]
dacA (BpOF4_08005): serine-type D-Ala-D-Ala carboxypeptidase [K07258; EC 3.4.16.4]
pbp4 (BpOF4_11040): penicillin-binding protein 4 [K18770; EC 2.4.99.28, 3.4.16.4]
pbp1 (BpOF4_11575): penicillin-binding protein 1 [K12555; EC 2.4.99.28, 3.4.16.4]
pbp2A (BpOF4_13905): penicillin-binding protein 2A (spore outgrowth) [K21465]
dacC (BpOF4_14820): D-alanyl-D-alanine carboxypeptidase [K07258; EC 3.4.16.4]
dacB (BpOF4_15025): D-alanyl-D-alanine carboxypeptidase (serine) [K07258; EC 3.4.16.4]
pbp1A_B (BpOF4_15685): penicillin-binding proteins 1A/1B [K05366; EC 2.4.99.28, 3.4.16.4]
pbp1A_1B (BpOF4_19365): penicillin-binding proteins 1A/1B [K05366; EC 2.4.99.28, 3.4.16.4]
dacA (BpOF4_20374): Serine-type D-Ala-D-Ala carboxypeptidase [K07258; EC 3.4.16.4]
BpOF4_20394: carboxypeptidase [K07260; EC 3.4.17.14]

Compounds on the reference map, across all species:
UDP-N-acetyl-alpha-D-glucosamine; D-Alanine; trans,trans-Farnesyl diphosphate; UDP-N-acetylmuramoyl-L-alanyl-D-glutamate; D-Alanyl-D-alanine; UDP-N-acetylmuramate; UDP-N-acetylmuramoyl-L-alanine; di-trans,poly-cis-Undecaprenyl diphosphate; UDP-N-acetyl-3-(1-carboxyvinyl)-D-glucosamine; UDPMurNAc(oyl-L-Ala-D-gamma-Glu-L-Lys-D-Ala-D-Ala); MurAc(oyl-L-Ala-D-gamma-Glu-L-Lys-D-Ala-D-Ala)-diphospho-undecaprenol; UDP-N-acetylmuramoyl-L-alanyl-gamma-D-glutamyl-meso-2,6-diaminopimelate; UDP-N-acetylmuramoyl-L-alanyl-D-glutamyl-6-carboxy-L-lysyl-D-alanyl-D-alanine; UDP-N-acetylmuramoyl-L-alanyl-gamma-D-glutamyl-L-lysine; Undecaprenyl-diphospho-N-acetylmuramoyl-(N-acetylglucosamine)-L-alanyl-gamma-D-glutamyl-L-lysyl-D-alanyl-D-alanine; Undecaprenyl-diphospho-N-acetylmuramoyl-(N-acetylglucosamine)-L-alanyl-D-isoglutaminyl-L-lysyl-D-alanyl-D-alanine; Undecaprenyl-diphospho-N-acetylmuramoyl-(N-acetylglucosamine)-L-alanyl-D-isoglutaminyl-L-lysyl-(glycyl)5-D-alanyl-D-alanine; Crosslinked peptidoglycan; Undecaprenyl-diphospho-N-acetylmuramoyl-L-alanyl-D-glutamyl-meso-2,6-diaminopimeloyl-D-alanyl-D-alanine; Undecaprenyl-diphospho-N-acetylmuramoyl-(N-acetylglucosamine)-L-alanyl-D-glutamyl-meso-2,6-diaminopimeloyl-D-alanyl-D-alanine; Undecaprenyl-diphospho-N-acetylmuramoyl-(N-acetylglucosamine)-L-alanyl-D-isoglutaminyl-L-lysyl-(glycyl)-D-alanyl-D-alanine; Undecaprenyl-diphospho-N-acetylmuramoyl-(N-acetylglucosamine)-L-alanyl-D-isoglutaminyl-L-lysyl-(glycyl)3-D-alanyl-D-alanine; Undecaprenyl-diphospho-N-acetylmuramoyl-(N-acetylglucosamine)-L-alanyl-gamma-D-glutamyl-L-lysyl-(L-alanyl-L-alanyl)-D-alanyl-D-alanine; Undecaprenyl-diphospho-N-acetylmuramoyl-(N-acetylglucosamine)-L-alanyl-gamma-D-glutamyl-L-lysyl-(L-alanyl)-D-alanyl-D-alanine; di-trans,poly-cis-Undecaprenyl phosphate; di-trans,poly-cis-Undecaprenol; UDP-N-acetyl-alpha-D-muramoyl-L-alanyl-L-glutamate

Related pathways:
D-Amino acid metabolism; Amino sugar and nucleotide sugar metabolism; Terpenoid backbone biosynthesis
